Organism: Zea mays Il14H
Source: MaizeGDB_E2P2_Il14H E2P2 pathway table (computationally predicted pathway/genome database)

Reaction steps:
1. urate + H+ => urate + H+ (transport across a membrane, sides not stored in this copy)
   no enzyme is linked to this step in the database
2. urate + NADH + H+ <=> xanthine + NAD+ + H2O (EC 1.17.1.4)
   enzyme: xanthine dehydrogenase, encoded by Zm00028ab003340, Zm00028ab021030, Zm00028ab045930, Zm00028ab364150, Zm00028ab372620, Zm00028ab422240
3. xanthine + H+ => xanthine + H+ (transport across a membrane, sides not stored in this copy)
   no enzyme is linked to this step in the database

Genes (6): Zm00028ab003340, Zm00028ab021030, Zm00028ab045930, Zm00028ab364150, Zm00028ab372620, Zm00028ab422240

The pathway described above is: nucleobase ascorbate transport I

Identifier: PWY-6237
Pathway class: Transport
References: PMID 11283348, 8721750

Summary (from the reference record of this pathway):
Nucleobase derivatives play important roles in cell energization, senescence, and defense reactions. Nucelobase metabolism is compartmentalized extensively and that suggests that several nucleobase transporters with distinct specificities function in different membranes. The Atpup1 gene was identified from Arabidopsis thaliana. Atpup1 was shown to be a a purine transporter by complementation tests in yeast mutants. Nucleobase transporters have been reported in microbes and fungi and belong to NAT family (nucleobase ascorbate transporters. In Zea mays 13 genes have been identified. Leaf permease 1 is a NAT gene known to play a physiological role in chloroplast development and membrane integrity of Zea mays [PMID 8721750]. It transports uric acid–xanthine with high efficiency [PMID 11283348].
